A KEGG organism pathway
Organism: Vidua macroura (Pin-tailed whydah) (Eukaryotes > Animals > Birds > Passeriformes)
Derived from the reference map by orthology, which does not show that the pathway is active here.
Only part of this genome's gene assignments is listed here.

## Interactions and regulation (reference wiring, genes placed by orthology)
- Key: -> activation, -| inhibition, => induced expression, =| repressed expression, --- binding, -+- dissociation, ..> indirect effect, -/- lost interaction, ... state change.
- TNFRSF1A -> TRADD
- TRADD -> TRAF2
- TRAF2 -> MTOR; MAPK10/MAPK8/MAPK9; CHUK/IKBKB (indirect effect)
- MTOR -| IRS1
- CHUK/IKBKB phosphorylates NFKBIA
- CHUK/IKBKB -| IRS1 (phosphorylation)
- MAPK10/MAPK8/MAPK9 -| IRS1 (phosphorylation)
- TNFRSF1B -> TRAF2
- NFKB1/128820950 [RELA] -+- NFKBIA
- NFKB1/128820950 [RELA] => SOCS3
- SOCS3 -| IRS1; LEPR; JAK2
- LEPR -> JAK2
- LEPR -> PPARA; STK11 (indirect effect)
- JAK2 -> STAT3; PTPN11 (phosphorylation)
- STAT3 => SOCS3; CPT1B/128808673 [CPT1A]
- STAT3 =| PPARGC1A; NPY
- CPT1B/128808673 [CPT1A] is linked to ACSL1 group (ACSL1, ACSL5, ACSL3, ACSL4, ACSL6) via Acyl-CoA
- ACSL1 group is linked to Fatty acid (relation type not given)
- PPARA => CPT1B/128808673 [CPT1A]
- PPARA is linked to Long-chain fatty acid (relation type not given)
- STK11 -> PRKAA2 group (PRKAA2, PRKAA1, PRKAB2, PRKAB1, PRKAG3, PRKAG2, PRKAG1, 128821386 [PRKAA]) (phosphorylation)
- PRKAA2 group -> SLC2A1 (indirect effect)
- PRKAA2 group -| PCK1; G6PC2/G6PC3/G6PC1 (indirect effect)
- PRKAA2 group -| ACACB (phosphorylation)
- ACACB is linked to CPT1B/128808673 [CPT1A] via Malonyl-CoA
- PRKCQ -> CHUK/IKBKB; MAPK10/MAPK8/MAPK9
- PRKCQ is linked to Diacylglycerol (relation type not given)
- AKT3/AKT1 is linked to N-Acylsphingosine (relation type not given)
- CD36 is linked to Fatty acid (relation type not given)
- LEP -> LEPR
- ADIPOQ -> ADIPOR2/ADIPOR1
- ADIPOR2/ADIPOR1 -> PPARA (indirect effect)
- ADIPOR2/ADIPOR1 --- APPL1
- Calcium cation -> CAMKK2
- CAMKK2 -> PRKAA2 group (phosphorylation)
- RXRA/RXRG is linked to 9-cis-Retinoic acid (relation type not given)

## Genes
- G6PC2 (128809849): glucose-6-phosphatase [K01084; EC 3.1.3.9]
- G6PC3 (128819752): glucose-6-phosphatase [K01084; EC 3.1.3.9]
- G6PC1 (128819909): glucose-6-phosphatase [K01084; EC 3.1.3.9]
- PCK1 (128816015): phosphoenolpyruvate carboxykinase (GTP) [K01596; EC 4.1.1.32]
- ACSL1 (128806486): long-chain-fatty-acid---CoA ligase [K01897; EC 6.2.1.3]
- ACSL5 (128811132): long-chain-fatty-acid---CoA ligase [K01897; EC 6.2.1.3]
- ACSL3 (128812264): long-chain-fatty-acid---CoA ligase [K01897; EC 6.2.1.3]
- ACSL4 (128814638): long-chain-fatty-acid---CoA ligase [K01897; EC 6.2.1.3]
- ACSL6 (128814714): long-chain-fatty-acid---CoA ligase [K01897; EC 6.2.1.3]
- ACACB (128816275): acetyl-CoA carboxylase / biotin carboxylase 2 [K01946; EC 6.4.1.2, 6.3.4.14, 2.1.3.15]
- NFKB1 (128805927): nuclear factor NF-kappa-B p105 subunit [K02580]
- TNFRSF1A (128803313): tumor necrosis factor receptor superfamily member 1A [K03158]
- TRADD (128812952): tumor necrosis factor receptor type 1-associated DEATH domain protein [K03171]
- TRAF2 (128817863): TNF receptor-associated factor 2 [K03173; EC 2.3.2.27]
- MAPK10 (128806485): mitogen-activated protein kinase 8/9/10 (c-Jun N-terminal kinase) [K04440; EC 2.7.11.24]
- MAPK8 (128810566): mitogen-activated protein kinase 8/9/10 (c-Jun N-terminal kinase) [K04440; EC 2.7.11.24]
- MAPK9 (128814666): mitogen-activated protein kinase 8/9/10 (c-Jun N-terminal kinase) [K04440; EC 2.7.11.24]
- JAK2 (128822070): Janus kinase 2 [K04447; EC 2.7.10.2]
- AKT3 (128804634): RAC serine/threonine-protein kinase [K04456; EC 2.7.11.1]
- AKT1 (128808871): RAC serine/threonine-protein kinase [K04456; EC 2.7.11.1]
- CHUK (128810722): inhibitor of nuclear factor kappa-B kinase subunit alpha [K04467; EC 2.7.11.10]
- STAT3 (128819703): signal transducer and activator of transcription 3 [K04692]
- SOCS3 (128816999): suppressor of cytokine signaling 3 [K04696]
- NFKBIA (128809284): NF-kappa-B inhibitor alpha [K04734]
- 128820950: transcription factor p65 [K04735]
- LEPR (128811814): leptin receptor [K05062]
- TNFRSF1B (128818458): tumor necrosis factor receptor superfamily member 1B [K05141]
- NPY (128804572): neuropeptide Y [K05232]
- LEP (128807073): leptin [K05424]
- CD36 (128807812): CD36 antigen [K06259]
- PRKAA2 (128811837): 5'-AMP-activated protein kinase, catalytic alpha subunit [K07198; EC 2.7.11.31]
- 128821386: 5'-AMP-activated protein kinase, catalytic alpha subunit [K07198; EC 2.7.11.31]
- PRKAA1 (128821510): 5'-AMP-activated protein kinase, catalytic alpha subunit [K07198; EC 2.7.11.31]
- PRKAB2 (128811718): 5'-AMP-activated protein kinase, regulatory beta subunit [K07199]
- PRKAB1 (128816528): 5'-AMP-activated protein kinase, regulatory beta subunit [K07199]
- PRKAG3 (128809811): 5'-AMP-activated protein kinase, regulatory gamma subunit [K07200]
- PRKAG2 (128814962): 5'-AMP-activated protein kinase, regulatory gamma subunit [K07200]
- PRKAG1 (128822886): 5'-AMP-activated protein kinase, regulatory gamma subunit [K07200]
- PPARGC1A (128806661): alpha peroxisome proliferator-activated receptor gamma coactivator 1-alpha [K07202]
- MTOR (128818261): serine/threonine-protein kinase mTOR [K07203; EC 2.7.11.1]
- IKBKB (128820083): inhibitor of nuclear factor kappa-B kinase subunit beta [K07209; EC 2.7.11.10]
- PTPN11 (128816402): tyrosine-protein phosphatase non-receptor type 11 [K07293; EC 3.1.3.48]
- PPARA (128807240): peroxisome proliferator-activated receptor alpha [K07294]
- ADIPOQ (128812067): adiponectin [K07296]
- ADIPOR2 (128807779): adiponectin receptor [K07297]
- ADIPOR1 (128818515): adiponectin receptor [K07297]
- STK11 (128819335): serine/threonine-protein kinase 11 [K07298; EC 2.7.11.1]
- SLC2A1 (128818434): MFS transporter, SP family, solute carrier family 2 (facilitated glucose transporter), member 1 [K07299]
- CAMKK2 (128816571): calcium/calmodulin-dependent protein kinase kinase 2 [K07359; EC 2.7.11.17]
- RXRA (128817692): retinoid X receptor alpha [K08524]
- RXRG (128811412): retinoid X receptor gamma [K08526]
- APPL1 (128813668): DCC-interacting protein 13 alpha [K08733]
- 128808673: carnitine O-palmitoyltransferase 1, liver isoform [K08765; EC 2.3.1.21]
- IRS1 (128812214): insulin receptor substrate 1 [K16172]
- PRKCQ (128807837): novel protein kinase C theta type [K18052; EC 2.7.11.13]
- CPT1B (128807052): carnitine O-palmitoyltransferase 1, muscle isoform [K19523; EC 2.3.1.21]

The pathway described above: Adipocytokine signaling pathway - Vidua macroura (Pin-tailed whydah)
KEGG pathway vmc04920
Class: Organismal Systems > Endocrine system
